L-proline degradation into L-glutamate in Halovibrio variabilis

Class: Amino-acid degradation. Proteins placed by automatic annotation (unreviewed entries).

Sub-pathway: L-glutamate from L-proline
Step 2 of 2: L-glutamate gamma-semialdehyde dehydrogenase (EC 1.2.1.88); proline dehydrogenase (EC 1.5.5.2). Genes: HVA01_26160 (A0A511UQW7)
  L-glutamate 5-semialdehyde + NAD(+) + H2O = L-glutamate + NADH + 2 H(+) [RHEA:30235]
  L-proline + a quinone = (S)-1-pyrroline-5-carboxylate + a quinol + H(+) [RHEA:23784]
